Benzoate degradation - Halorubrum salinarum
KEGG pathway hsai00362
Organism: Halorubrum salinarum (Prokaryotes > Archaea > Methanobacteriota > Halorubrum)
Genes are placed on KEGG's reference pathway by orthology. The organism may not use every step.
Class: Metabolism > Xenobiotics biodegradation and metabolism

Reactions
  Catechol => 2-Hydroxymuconate semialdehyde. Catechol + Oxygen <=> 2-Hydroxymuconate semialdehyde (R00816, EC 1.13.11.2). Catalysed by catechol 2,3-dioxygenase: HPS36_04345.
  3-Oxoadipyl-CoA => Succinyl-CoA + Acetyl-CoA. Succinyl-CoA + Acetyl-CoA <=> CoA + 3-Oxoadipyl-CoA (R00829, EC 2.3.1.16). Catalysed by acetyl-CoA acyltransferase: HPS36_12135.
  3-Oxopimeloyl-CoA => Glutaryl-CoA. 3-Oxopimeloyl-CoA + CoA <=> Glutaryl-CoA + Acetyl-CoA (R05586, EC 2.3.1.16). Catalysed by acetyl-CoA acyltransferase: HPS36_12135.
  Glutaryl-CoA => Crotonoyl-CoA. Glutaryl-CoA + Electron-transferring flavoprotein <=> Crotonoyl-CoA + Reduced electron-transferring flavoprotein + CO2 (R02488, EC 1.3.8.6). Catalysed by glutaryl-CoA dehydrogenase: HPS36_10280.
  (S)-3-Hydroxybutanoyl-CoA => Acetoacetyl-CoA. (S)-3-Hydroxybutanoyl-CoA + NADP+ <=> Acetoacetyl-CoA + NADPH + H+ (R01976, EC 1.1.1.157). Catalysed by 3-hydroxybutyryl-CoA dehydrogenase: HPS36_08220.
  Acetoacetyl-CoA => Acetyl-CoA. 2 Acetyl-CoA <=> CoA + Acetoacetyl-CoA (R00238, EC 2.3.1.16, 2.3.1.9). Catalysed by acetyl-CoA C-acetyltransferase: HPS36_02910, HPS36_06790, HPS36_14525; acetyl-CoA acyltransferase: HPS36_12135.
  3-Sulfocatechol => 2-Hydroxymuconate. 3-Sulfocatechol + Oxygen + H2O <=> 2-Hydroxymuconate + Sulfite (R07795, EC 1.13.11.2). Catalysed by catechol 2,3-dioxygenase: HPS36_04345.
